MapMan bin: DNA damage response > nucleotide excision repair (NER) > transcription-coupled nucleotide excision repair (TC-NER) > DNA repair protein (CSB/ERCC6)
Species: Gossypium hirsutum
Database: MapMan bin assignment (PLAZA 5.0)
Identifier: 14.6.2.2
Parent bin: DNA damage response > nucleotide excision repair (NER) > transcription-coupled nucleotide excision repair (TC-NER)

Genes assigned to this bin (2):
- Gohir.A08G191100
- Gohir.D08G209100
